Fatty acid biosynthesis - Syntrophobotulus glycolicus
KEGG pathway sgy00061
Organism: Syntrophobotulus glycolicus (Prokaryotes > Bacteria > Clostridia > Syntrophobotulus)
The steps and any description are KEGG's general ones. This genome's genes are matched to them by orthology.
Class: Metabolism > Lipid metabolism

[Fatty acid biosynthesis, elongation (module M00083, complete in this genome)]
1. Acetyl-[acyl-carrier protein] + Malonyl-[acyl-carrier protein] => Acetoacetyl-[acp]. Acetyl-[acyl-carrier protein] + Malonyl-[acyl-carrier protein] <=> Acetoacetyl-[acp] + CO2 + Acyl-carrier protein (R04355, EC 2.3.1.179). Catalysed by 3-oxoacyl-[acyl-carrier-protein] synthase II: Sgly_1158, Sgly_3032.
2. Acetoacetyl-[acp] <=> (3R)-3-Hydroxybutanoyl-[acyl-carrier protein]. (3R)-3-Hydroxybutanoyl-[acyl-carrier protein] + NADP+ <=> Acetoacetyl-[acp] + NADPH + H+ (R04533, EC 1.1.1.100). Catalysed by 3-oxoacyl-[acyl-carrier protein] reductase: Sgly_1561, Sgly_2557, Sgly_3033.
3. (3R)-3-Hydroxybutanoyl-[acyl-carrier protein] <=> But-2-enoyl-[acyl-carrier protein]. (3R)-3-Hydroxybutanoyl-[acyl-carrier protein] <=> But-2-enoyl-[acyl-carrier protein] + H2O (R04428, EC 4.2.1.59). Catalysed by 3-hydroxyacyl-[acyl-carrier-protein] dehydratase: Sgly_3030.
4. But-2-enoyl-[acyl-carrier protein] <=> Butyryl-[acp]. Butyryl-[acp] + NAD+ <=> But-2-enoyl-[acyl-carrier protein] + NADH + H+ (R04429, EC 1.3.1.9). Catalysed by enoyl-[acyl-carrier protein] reductase II: Sgly_3035.
5. Butyryl-[acp] + Malonyl-[acyl-carrier protein] => 3-Oxohexanoyl-[acp]. Butyryl-[acp] + Malonyl-[acyl-carrier protein] <=> 3-Oxohexanoyl-[acp] + CO2 + Acyl-carrier protein (R04952, EC 2.3.1.179). Catalysed by 3-oxoacyl-[acyl-carrier-protein] synthase II: Sgly_1158, Sgly_3032.
6. 3-Oxohexanoyl-[acp] <=> (3R)-3-Hydroxyhexanoyl-[acyl-carrier protein]. (3R)-3-Hydroxyhexanoyl-[acyl-carrier protein] + NADP+ <=> 3-Oxohexanoyl-[acp] + NADPH + H+ (R04953, EC 1.1.1.100). Catalysed by 3-oxoacyl-[acyl-carrier protein] reductase: Sgly_1561, Sgly_2557, Sgly_3033.
7. (3R)-3-Hydroxyhexanoyl-[acyl-carrier protein] <=> trans-Hex-2-enoyl-[acp]. (3R)-3-Hydroxyhexanoyl-[acyl-carrier protein] <=> trans-Hex-2-enoyl-[acp] + H2O (R04954, EC 4.2.1.59). Catalysed by 3-hydroxyacyl-[acyl-carrier-protein] dehydratase: Sgly_3030.
8. trans-Hex-2-enoyl-[acp] <=> Hexanoyl-[acp]. Hexanoyl-[acp] + NAD+ <=> trans-Hex-2-enoyl-[acp] + NADH + H+ (R04955, EC 1.3.1.9). Catalysed by enoyl-[acyl-carrier protein] reductase II: Sgly_3035.
9. Hexanoyl-[acp] + Malonyl-[acyl-carrier protein] => 3-Oxooctanoyl-[acp]. Hexanoyl-[acp] + Malonyl-[acyl-carrier protein] <=> 3-Oxooctanoyl-[acp] + CO2 + Acyl-carrier protein (R04957, EC 2.3.1.179). Catalysed by 3-oxoacyl-[acyl-carrier-protein] synthase II: Sgly_1158, Sgly_3032.
10. 3-Oxooctanoyl-[acp] <=> (3R)-3-Hydroxyoctanoyl-[acyl-carrier protein]. (3R)-3-Hydroxyoctanoyl-[acyl-carrier protein] + NADP+ <=> 3-Oxooctanoyl-[acp] + NADPH + H+ (R04536, EC 1.1.1.100). Catalysed by 3-oxoacyl-[acyl-carrier protein] reductase: Sgly_1561, Sgly_2557, Sgly_3033.
11. (3R)-3-Hydroxyoctanoyl-[acyl-carrier protein] <=> trans-Oct-2-enoyl-[acp]. (3R)-3-Hydroxyoctanoyl-[acyl-carrier protein] <=> trans-Oct-2-enoyl-[acp] + H2O (R04537, EC 4.2.1.59). Catalysed by 3-hydroxyacyl-[acyl-carrier-protein] dehydratase: Sgly_3030.
12. trans-Oct-2-enoyl-[acp] <=> Octanoyl-[acp]. Octanoyl-[acp] + NAD+ <=> trans-Oct-2-enoyl-[acp] + NADH + H+ (R04958, EC 1.3.1.9). Catalysed by enoyl-[acyl-carrier protein] reductase II: Sgly_3035.
13. Octanoyl-[acp] + Malonyl-[acyl-carrier protein] => 3-Oxodecanoyl-[acp]. Octanoyl-[acp] + Malonyl-[acyl-carrier protein] <=> 3-Oxodecanoyl-[acp] + CO2 + Acyl-carrier protein (R04960, EC 2.3.1.179). Catalysed by 3-oxoacyl-[acyl-carrier-protein] synthase II: Sgly_1158, Sgly_3032.
14. 3-Oxodecanoyl-[acp] <=> (3R)-3-Hydroxydecanoyl-[acyl-carrier protein]. (3R)-3-Hydroxydecanoyl-[acyl-carrier protein] + NADP+ <=> 3-Oxodecanoyl-[acp] + NADPH (R04534, EC 1.1.1.100). Catalysed by 3-oxoacyl-[acyl-carrier protein] reductase: Sgly_1561, Sgly_2557, Sgly_3033.
15. (3R)-3-Hydroxydecanoyl-[acyl-carrier protein] <=> trans-Dec-2-enoyl-[acp]. (3R)-3-Hydroxydecanoyl-[acyl-carrier protein] <=> trans-Dec-2-enoyl-[acp] + H2O (R04535, EC 4.2.1.59). Catalysed by 3-hydroxyacyl-[acyl-carrier-protein] dehydratase: Sgly_3030.
16. trans-Dec-2-enoyl-[acp] <=> Decanoyl-[acp]. Decanoyl-[acp] + NAD+ <=> trans-Dec-2-enoyl-[acp] + NADH + H+ (R04961, EC 1.3.1.9). Catalysed by enoyl-[acyl-carrier protein] reductase II: Sgly_3035.
17. Decanoyl-[acp] + Malonyl-[acyl-carrier protein] => 3-Oxododecanoyl-[acp]. Decanoyl-[acp] + Malonyl-[acyl-carrier protein] <=> 3-Oxododecanoyl-[acp] + CO2 + Acyl-carrier protein (R04963, EC 2.3.1.179). Catalysed by 3-oxoacyl-[acyl-carrier-protein] synthase II: Sgly_1158, Sgly_3032.
18. 3-Oxododecanoyl-[acp] <=> (3R)-3-Hydroxydodecanoyl-[acyl-carrier protein]. (3R)-3-Hydroxydodecanoyl-[acyl-carrier protein] + NADP+ <=> 3-Oxododecanoyl-[acp] + NADPH + H+ (R04964, EC 1.1.1.100). Catalysed by 3-oxoacyl-[acyl-carrier protein] reductase: Sgly_1561, Sgly_2557, Sgly_3033.
19. (3R)-3-Hydroxydodecanoyl-[acyl-carrier protein] <=> trans-Dodec-2-enoyl-[acp]. (3R)-3-Hydroxydodecanoyl-[acyl-carrier protein] <=> trans-Dodec-2-enoyl-[acp] + H2O (R04965, EC 4.2.1.59). Catalysed by 3-hydroxyacyl-[acyl-carrier-protein] dehydratase: Sgly_3030.
20. trans-Dodec-2-enoyl-[acp] <=> Dodecanoyl-[acyl-carrier protein]. Dodecanoyl-[acyl-carrier protein] + NAD+ <=> trans-Dodec-2-enoyl-[acp] + NADH + H+ (R04724, EC 1.3.1.9). Catalysed by enoyl-[acyl-carrier protein] reductase II: Sgly_3035.
21. Dodecanoyl-[acyl-carrier protein] + Malonyl-[acyl-carrier protein] => 3-Oxotetradecanoyl-[acp]. Dodecanoyl-[acyl-carrier protein] + Malonyl-[acyl-carrier protein] <=> 3-Oxotetradecanoyl-[acp] + CO2 + Acyl-carrier protein (R04726, EC 2.3.1.179). Catalysed by 3-oxoacyl-[acyl-carrier-protein] synthase II: Sgly_1158, Sgly_3032.
22. 3-Oxotetradecanoyl-[acp] <=> (3R)-3-Hydroxytetradecanoyl-[acyl-carrier protein]. (3R)-3-Hydroxytetradecanoyl-[acyl-carrier protein] + NADP+ <=> 3-Oxotetradecanoyl-[acp] + NADPH + H+ (R04566, EC 1.1.1.100). Catalysed by 3-oxoacyl-[acyl-carrier protein] reductase: Sgly_1561, Sgly_2557, Sgly_3033.
23. (3R)-3-Hydroxytetradecanoyl-[acyl-carrier protein] <=> trans-Tetradec-2-enoyl-[acp]. (3R)-3-Hydroxytetradecanoyl-[acyl-carrier protein] <=> trans-Tetradec-2-enoyl-[acp] + H2O (R04568, EC 4.2.1.59). Catalysed by 3-hydroxyacyl-[acyl-carrier-protein] dehydratase: Sgly_3030.
24. trans-Tetradec-2-enoyl-[acp] <=> Tetradecanoyl-[acp]. Tetradecanoyl-[acp] + NAD+ <=> trans-Tetradec-2-enoyl-[acp] + NADH + H+ (R04966, EC 1.3.1.9). Catalysed by enoyl-[acyl-carrier protein] reductase II: Sgly_3035.
25. Tetradecanoyl-[acp] + Malonyl-[acyl-carrier protein] => 3-Oxohexadecanoyl-[acp]. Tetradecanoyl-[acp] + Malonyl-[acyl-carrier protein] <=> 3-Oxohexadecanoyl-[acp] + CO2 + Acyl-carrier protein (R04968, EC 2.3.1.179). Catalysed by 3-oxoacyl-[acyl-carrier-protein] synthase II: Sgly_1158, Sgly_3032.
26. 3-Oxohexadecanoyl-[acp] <=> (3R)-3-Hydroxypalmitoyl-[acyl-carrier protein]. (3R)-3-Hydroxypalmitoyl-[acyl-carrier protein] + NADP+ <=> 3-Oxohexadecanoyl-[acp] + NADPH + H+ (R04543, EC 1.1.1.100). Catalysed by 3-oxoacyl-[acyl-carrier protein] reductase: Sgly_1561, Sgly_2557, Sgly_3033.
27. (3R)-3-Hydroxypalmitoyl-[acyl-carrier protein] <=> trans-Hexadec-2-enoyl-[acp]. (3R)-3-Hydroxypalmitoyl-[acyl-carrier protein] <=> trans-Hexadec-2-enoyl-[acp] + H2O (R04544, EC 4.2.1.59). Catalysed by 3-hydroxyacyl-[acyl-carrier-protein] dehydratase: Sgly_3030.
28. trans-Hexadec-2-enoyl-[acp] <=> Hexadecanoyl-[acp]. Hexadecanoyl-[acp] + NAD+ <=> trans-Hexadec-2-enoyl-[acp] + NADH + H+ (R04969, EC 1.3.1.9). Catalysed by enoyl-[acyl-carrier protein] reductase II: Sgly_3035.

[Fatty acid biosynthesis, initiation (module M00082, complete in this genome)]
1. Acetyl-CoA <=> Malonyl-CoA. ATP + Acetyl-CoA + HCO3- <=> ADP + Orthophosphate + Malonyl-CoA (R00742, EC 6.4.1.2). Catalysed by acetyl-CoA carboxylase, biotin carboxylase subunit: Sgly_3029; acetyl-CoA carboxylase carboxyl transferase subunit alpha: Sgly_3027; acetyl-CoA carboxylase carboxyl transferase subunit beta: Sgly_3028; acetyl-CoA carboxylase biotin carboxyl carrier protein: Sgly_3031.
2. Malonyl-CoA => Malonyl-[acyl-carrier protein]. Malonyl-CoA + Acyl-carrier protein <=> CoA + Malonyl-[acyl-carrier protein] (R01626, EC 2.3.1.39). Catalysed by [acyl-carrier-protein] S-malonyltransferase: Sgly_3034.
3. From the substrate of step 1: Acetyl-CoA => Acetyl-[acyl-carrier protein]. Reaction R01624. No gene is listed for this step.
4. Acetyl-[acyl-carrier protein] + Malonyl-[acyl-carrier protein] => Acetoacetyl-[acp]. Reaction R04355 (Sgly_1158, Sgly_3032), as in step 1 of module M00083.
- Alternative to steps 3-4: Acetyl-CoA + Malonyl-[acyl-carrier protein] => Acetoacetyl-[acp]. Acetyl-CoA + Malonyl-[acyl-carrier protein] <=> Acetoacetyl-[acp] + CoA + CO2 (R10707, EC 2.3.1.180). Catalysed by 3-oxoacyl-[acyl-carrier-protein] synthase III: Sgly_3037.

[Further reactions]
- Acyl-[acyl-carrier protein] + Malonyl-[acyl-carrier protein] => 3-Oxoacyl-[acyl-carrier protein]. Acyl-[acyl-carrier protein] + Malonyl-[acyl-carrier protein] <=> 3-Oxoacyl-[acyl-carrier protein] + CO2 + Acyl-carrier protein (R02768, EC 2.3.1.179). Catalysed by 3-oxoacyl-[acyl-carrier-protein] synthase II: Sgly_1158, Sgly_3032.
- 3-Oxoacyl-[acyl-carrier protein] <=> (3R)-3-Hydroxyacyl-[acyl-carrier protein]. (3R)-3-Hydroxyacyl-[acyl-carrier protein] + NADP+ <=> 3-Oxoacyl-[acyl-carrier protein] + NADPH + H+ (R02767, EC 1.1.1.100). Catalysed by 3-oxoacyl-[acyl-carrier protein] reductase: Sgly_1561, Sgly_2557, Sgly_3033.
- (3R)-3-Hydroxyacyl-[acyl-carrier protein] <=> trans-2,3-Dehydroacyl-[acyl-carrier protein]. (3R)-3-Hydroxyacyl-[acyl-carrier protein] <=> trans-2,3-Dehydroacyl-[acyl-carrier protein] + H2O (R10208, EC 4.2.1.59). Catalysed by 3-hydroxyacyl-[acyl-carrier-protein] dehydratase: Sgly_3030.
- trans-2,3-Dehydroacyl-[acyl-carrier protein] <=> Acyl-[acyl-carrier protein]. Acyl-[acyl-carrier protein] + NAD+ <=> trans-2,3-Dehydroacyl-[acyl-carrier protein] + NADH + H+ (R01403, EC 1.3.1.9). Catalysed by enoyl-[acyl-carrier protein] reductase II: Sgly_3035.
- Hexadecanoyl-[acp] + Malonyl-[acyl-carrier protein] => 3-Oxostearoyl-[acp]. Hexadecanoyl-[acp] + Malonyl-[acyl-carrier protein] <=> 3-Oxostearoyl-[acp] + Acyl-carrier protein + CO2 (R07762, EC 2.3.1.179). Catalysed by 3-oxoacyl-[acyl-carrier-protein] synthase II: Sgly_1158, Sgly_3032.
- 3-Oxostearoyl-[acp] <=> (3R)-3-Hydroxyoctadecanoyl-[acyl-carrier protein]. 3-Oxostearoyl-[acp] + NADPH + H+ <=> (3R)-3-Hydroxyoctadecanoyl-[acyl-carrier protein] + NADP+ (R07763, EC 1.1.1.100). Catalysed by 3-oxoacyl-[acyl-carrier protein] reductase: Sgly_1561, Sgly_2557, Sgly_3033.
- (3R)-3-Hydroxyoctadecanoyl-[acyl-carrier protein] <=> (2E)-Octadecenoyl-[acp]. (3R)-3-Hydroxyoctadecanoyl-[acyl-carrier protein] <=> (2E)-Octadecenoyl-[acp] + H2O (R07764, EC 2.3.1.-, 4.2.1.-). Catalysed by 3-hydroxyacyl-[acyl-carrier-protein] dehydratase: Sgly_3030.
- (2E)-Octadecenoyl-[acp] <=> Octadecanoyl-[acyl-carrier protein]. (2E)-Octadecenoyl-[acp] + NADH + H+ <=> Octadecanoyl-[acyl-carrier protein] + NAD+ (R07765, EC 1.3.1.9). Catalysed by enoyl-[acyl-carrier protein] reductase II: Sgly_3035.

[Other genes on the map]
- Sgly_1559: acyl carrier protein [K02078]
- Sgly_2313: Acyl carrier protein [K02078]
- Sgly_3036: Acyl carrier protein [K02078]

[Modules complete in this genome]
- Fatty acid biosynthesis, initiation (M00082)
- Fatty acid biosynthesis, elongation (M00083)
